DNA damage response > photoreactivation
Secale cereale, MapMan bin assignment (PLAZA 5.0)

Identifier: 14.9
Parent bin: DNA damage response
Child terms with annotated genes: DNA damage response > photoreactivation > class II photolyase (PHR1) (1)

DNA damage response > photoreactivation > class II photolyase (PHR1) (1):
GWHGASIY039041
